Pathway: Chloroalkane and chloroalkene degradation - Aureispira anguillae
KEGG pathway aup00625
Organism: Aureispira anguillae (Prokaryotes > Bacteria > Bacteroidota > Aureispira)
Genes are placed on KEGG's reference pathway by orthology. The organism may not use every step.
Only part of this genome's gene assignments is listed here.
Class: Metabolism > Xenobiotics biodegradation and metabolism

Reactions:
  1,2-Dichloroethane => 2-Chloroethanol. 1,2-Dichloroethane + H2O <=> 2-Chloroethanol + Hydrochloric acid (R05284, EC 3.8.1.5). Catalysed by haloalkane dehalogenase: AsAng_0009730.
  Chloroacetaldehyde => Chloroacetic acid. Chloroacetaldehyde + NAD+ + H2O <=> Chloroacetic acid + NADH + H+ (R05286, EC 1.2.1.3). Catalysed by aldehyde dehydrogenase (NAD+): AsAng_0007790, AsAng_0024260.
  trans-1,3-Dichloropropene => trans-3-Chloro-2-propene-1-ol. trans-1,3-Dichloropropene + H2O <=> trans-3-Chloro-2-propene-1-ol + Hydrochloric acid (R05367, EC 3.8.1.5). Catalysed by haloalkane dehalogenase: AsAng_0009730.
  trans-3-Chloroallyl aldehyde => trans-3-Chloroacrylic acid. trans-3-Chloroallyl aldehyde + H2O <=> trans-3-Chloroacrylic acid + 2 H+ (R05237, EC 1.2.1.3). Catalysed by aldehyde dehydrogenase (NAD+): AsAng_0007790, AsAng_0024260.
  cis-1,3-Dichloropropene => cis-3-Chloro-2-propene-1-ol. cis-1,3-Dichloropropene + H2O <=> cis-3-Chloro-2-propene-1-ol + Hydrochloric acid (R05368, EC 3.8.1.5). Catalysed by haloalkane dehalogenase: AsAng_0009730.
  cis-3-Chloroallyl aldehyde => cis-3-Chloroacrylic acid. cis-3-Chloroallyl aldehyde + H2O <=> cis-3-Chloroacrylic acid + 2 H+ (R05238, EC 1.2.1.3). Catalysed by aldehyde dehydrogenase (NAD+): AsAng_0007790, AsAng_0024260.
